L-methionine biosynthesis via de novo pathway in Bifidobacterium longum NCC2705

Class: Amino-acid biosynthesis. Proteins placed by automatic annotation (unreviewed entries).

Sub-pathway: L-homoserine from L-aspartate
Step 1 of 3: aspartate kinase (EC 2.7.2.4). Genes: askA (BL0494, Q8G6Y6), askB (BL0493, Q8G6Y7)
  L-aspartate + ATP = 4-phospho-L-aspartate + ADP [RHEA:23776]
Step 3 of 3: homoserine dehydrogenase (EC 1.1.1.3). Genes: thrA (BL1274, Q8G4V0)
  L-homoserine + NAD(+) = L-aspartate 4-semialdehyde + NADH + H(+) [RHEA:15757]
  L-homoserine + NADP(+) = L-aspartate 4-semialdehyde + NADPH + H(+) [RHEA:15761]

Sub-pathway: O-acetyl-L-homoserine from L-homoserine
Step 1 of 1: homoserine O-acetyltransferase (EC 2.3.1.31). Genes: metA (BL0365, Q8G7A5)
  L-homoserine + acetyl-CoA = O-acetyl-L-homoserine + CoA [RHEA:13701]
